Protein translocation > endoplasmic reticulum > GET post-translational insertion system > component GET3
Beta vulgaris subsp. vulgaris, MapMan bin assignment (MapMan store resource 534)

Identifier: 23.3.2.2
Parent bin: Protein translocation > endoplasmic reticulum > GET post-translational insertion system

Genes assigned to this bin (1):
- bv1_020050_ccea
